(S)-allantoin degradation in Kitasatospora gansuensis

Class: Nitrogen metabolism. Proteins placed by automatic annotation (unreviewed entries).

Sub-pathway: (S)-ureidoglycolate from allantoate (aminidohydrolase route)
Step 1 of 1: allantoicase (EC 3.5.3.4). Genes: alc (F4556_001212, A0A7W7S8M7)
  allantoate + H2O = (S)-ureidoglycolate + urea [RHEA:11016]
